Circadian rhythm - plant - Theobroma cacao (cacao)
KEGG pathway tcc04712
Organism: Theobroma cacao (cacao) (Eukaryotes > Plants > Eudicots > Mallow family)
The steps and any description are KEGG's general ones. This genome's genes are matched to them by orthology.
Class: Organismal Systems > Environmental adaptation

Interactions and regulation (reference wiring, genes placed by orthology):
  Key: -> activation, -| inhibition, => induced expression, =| repressed expression, --- binding, -+- dissociation, ..> indirect effect, -/- lost interaction, ... state change.
  the complex of 18603656 [PHYB] + PIF3/18613821 [PIF3] => LHY
  LHY =| TOC1; 18590926 [TCP21]/18608472 [TCP21]
  TOC1 -| 18590926 [TCP21]/18608472 [TCP21]
  TOC1 =| GI
  PIF3/18613821 [PIF3] --- 18603656 [PHYB]
  ELF3/18596071 [ELF3] -| 18603656 [PHYB]
  18603656 [PHYB] ... 18603656 [PHYB]
  PRR7/18586308 [PRR7]/18590819 [PRR7] =| LHY
  PRR5/PRR9 =| LHY
  PHYA ... PHYA
  PIF3/18613821 [PIF3] --- PHYA
  CRY1/CRY2 -| the complex of RUP2/COP1/18597242 [RFWD2] + ELF3/18596071 [ELF3]; the complex of RUP2/COP1/18597242 [RFWD2] + SPA2/SPA1/SPA3
  the complex of RUP2/COP1/18597242 [RFWD2] + SPA2/SPA1/SPA3 -| HY5 (ubiquitination)
  the complex of RUP2/COP1/18597242 [RFWD2] + ELF3/18596071 [ELF3] -| GI (ubiquitination)
  GI -> the complex of FKF1 + GI; the complex of LKP2 + GI
  GI => 18601831 [CO]
  the complex of LKP2 + GI -| TOC1 (ubiquitination)
  18601831 [CO] => FT

Genes:
  18603656: phytochrome B [K12121]
  PHYA (18600656): phytochrome A [K12120]
  PIF3 (18600647): transcription factor PIF3 [K12126]
  18613821: transcription factor PIF3 [K12126]
  ELF3 (18588025): protein EARLY FLOWERING 3 [K12125]
  18596071: protein EARLY FLOWERING 3 [K12125]
  18586308: two-component response regulator-like PRR37 [K12129]
  18590819: two-component response regulator-like APRR3 [K12129]
  PRR7 (18597878): two-component response regulator-like APRR7 [K12129]
  PRR5 (18605862): two-component response regulator-like APRR5 [K12130]
  PRR9 (18613889): two-component response regulator-like APRR9 [K12130]
  LHY (18613877): protein LHY [K12133]
  18592005: casein kinase II subunit alpha [K03097; EC 2.7.11.1]
  18611255: casein kinase II subunit alpha [K03097; EC 2.7.11.1]
  18611270: casein kinase II subunit alpha [K03097; EC 2.7.11.1]
  18606132: casein kinase II subunit beta [K03115]
  CKB3 (18614535): putative casein kinase II subunit beta-4 [K03115]
  18590926: transcription factor PCF1 [K16221]
  18608472: transcription factor TCP21 [K16221]
  TOC1 (18604747): two-component response regulator-like APRR1 [K12127]
  LKP2 (18589282): adagio protein 1 [K12115]
  GI (18592693): protein GIGANTEA [K12124]
  18592508: chalcone synthase [K00660; EC 2.3.1.74]
  18598875: chalcone synthase [K00660; EC 2.3.1.74]
  TT4 (18601149): chalcone synthase [K00660; EC 2.3.1.74]
  18602780: chalcone synthase 1 [K00660; EC 2.3.1.74]
  CRY1 (18592152): cryptochrome-1 [K12118]
  CRY2 (18603214): cryptochrome-1 [K12119]
  18597242: E3 ubiquitin-protein ligase COP1 [K10143; EC 2.3.2.27]
  RUP2 (18604349): WD repeat-containing protein RUP2 [K10143; EC 2.3.2.27]
  COP1 (18612361): E3 ubiquitin-protein ligase COP1 [K10143; EC 2.3.2.27]
  FKF1 (18609883): adagio protein 3 [K12116]
  18601831: zinc finger protein CONSTANS-LIKE 2 [K12135]
  FT (18598479): protein HEADING DATE 3A [K16223]
  SPA2 (18606652): protein SPA1-RELATED 2 [K16240]
  SPA1 (18614019): protein SUPPRESSOR OF PHYA-105 1 [K16240]
  SPA3 (18593990): protein SPA1-RELATED 3 [K26557]
  HY5 (18588993): transcription factor HY5 [K16241]
